Aromatic amino acid biosynthesis in Finegoldia magna ATCC 29328

Genome GCF_000010185.1 (Tissierellia); 10 of 23 orthologous groups present.

- AroGA, 3-deoxy-D-arabino-heptulosonate 7-phosphate (DAHP) synthase (COG2876; EC 2.5.1.54): FMG_RS06540 (WP_002837259.1, 333 aa)
- AroB, 3-dehydroquinate synthetase (COG0337; EC 4.2.3.4): FMG_RS06535 (WP_012290920.1, 343 aa)
- AroQ, 3-dehydroquinate dehydratase (COG0757; EC 4.2.1.10): FMG_RS06510 (WP_012290916.1, 142 aa)
- AroE, Shikimate 5-dehydrogenase (COG0169; EC 1.1.1.25): FMG_RS06515 (WP_012290917.1, 403 aa)
- AroK, Shikimate kinase (COG0703; EC 2.7.1.71): FMG_RS06515 (WP_012290917.1, 403 aa)
- AroA, 5-enolpyruvylshikimate-3-phosphate synthase (COG0128; EC 2.5.1.19): FMG_RS06530 (WP_041250609.1, 398 aa)
- AroC, Chorismate synthase (COG0082; EC 4.2.3.5): FMG_RS06525 (WP_012290918.1, 363 aa)
- PheA, Chorismate mutase (COG1605; EC 5.4.99.5): FMG_RS06520 (WP_002842394.1, 83 aa)
- TrpE, Anthranilate/para-aminobenzoate synthases component I (COG0147): FMG_RS05555 (WP_012290797.1, 442 aa)
- PabA, Anthranilate/para-aminobenzoate synthase component II (glutamine amidotransferase) (COG0512): FMG_RS05560 (WP_012290798.1, 197 aa)
Not found in this genome: AroG1 (COG0722), AroG2 (COG3200), AroD (COG0710), AroK2 (COG1685), AroH (COG4401), PheA2 (COG0077), TyrA (COG0287), TrpD (COG0547), TrpF (COG0135), TrpC (COG0134), TrpA (COG0159), TrpB (COG0133), TrpB2 (COG1350)
